Threonine biosynthesis in Salinivirga cyanobacteriivorans L21-Spi-D4

Genome GCF_001443605.1 (Bacteroidota); 1 of 3 orthologous groups present.

- ThrC, Threonine synthase (COG0498; EC 4.2.3.1): L21SP5_RS13400 (WP_081421542.1, 412 aa), L21SP5_RS14295 (WP_057953887.1, 444 aa)
Not found in this genome: ThrB (COG0083), SrkA (COG2334)
